Cell wall organisation > lignin > monolignol biosynthesis > Cyt-P450 hydroxylase electron supply
Gossypium hirsutum, MapMan bin assignment (PLAZA 5.0)

Identifier: 21.6.1.10
Parent bin: Cell wall organisation > lignin > monolignol biosynthesis
Child terms with annotated genes: Cell wall organisation > lignin > monolignol biosynthesis > Cyt-P450 hydroxylase electron supply > NADPH:cytochrome P450 reductase (CPR) (10)

Cell wall organisation > lignin > monolignol biosynthesis > Cyt-P450 hydroxylase electron supply > NADPH:cytochrome P450 reductase (CPR) (10):
- Gohir.D05G221900
- Gohir.A08G023416
- Gohir.D05G005800
- Gohir.A08G023408
- Gohir.A05G219300
- Gohir.D01G113900
- Gohir.D08G034000
- Gohir.A01G126300
- Gohir.A05G004900
- Gohir.A08G023216
